S-adenosylmethioninamine biosynthesis in Rahnella woolbedingensis

Class: Amine and polyamine biosynthesis. Proteins placed by automatic annotation (unreviewed entries).

Sub-pathway: S-adenosylmethioninamine from S-adenosyl-L-methionine
Step 1 of 1: adenosylmethionine decarboxylase (EC 4.1.1.50). Genes: speD (D6C13_08925, A0A419N9X3)
  S-adenosyl-L-methionine + H(+) = S-adenosyl 3-(methylsulfanyl)propylamine + CO2 [RHEA:15981]
